Tetrahydrofolate biosynthesis in Legionella beliardensis

Class: Cofactor biosynthesis. Proteins placed by automatic annotation (unreviewed entries).

Sub-pathway: 2-amino-4-hydroxy-6-hydroxymethyl-7,8-dihydropteridine diphosphate from 7,8-dihydroneopterin triphosphate
Step 3 of 4: dihydroneopterin aldolase (EC 4.1.2.25). Genes: folB (NCTC13315_00619, A0A378I0B0)
  7,8-dihydroneopterin = 6-hydroxymethyl-7,8-dihydropterin + glycolaldehyde [RHEA:10540]

Sub-pathway: 7,8-dihydrofolate from 2-amino-4-hydroxy-6-hydroxymethyl-7,8-dihydropteridine diphosphate and 4-aminobenzoate
Step 1 of 2: dihydropteroate synthase (EC 2.5.1.15). Genes: folP (NCTC13315_02658, A0A378ICS1)
  (7,8-dihydropterin-6-yl)methyl diphosphate + 4-aminobenzoate = 7,8-dihydropteroate + diphosphate [RHEA:19949]
Step 2 of 2: tetrahydrofolate synthase (EC 6.3.2.17); dihydrofolate synthase (EC 6.3.2.12). Genes: folC (NCTC13315_01619, A0A378I9N3)
  (6S)-5,6,7,8-tetrahydrofolyl-(gamma-L-Glu)(n) + L-glutamate + ATP = (6S)-5,6,7,8-tetrahydrofolyl-(gamma-L-Glu)(n+1) + ADP + phosphate + H(+) [RHEA:10580]
  7,8-dihydropteroate + L-glutamate + ATP = 7,8-dihydrofolate + ADP + phosphate + H(+) [RHEA:23584]
  10-formyltetrahydrofolyl-(gamma-L-Glu)(n) + L-glutamate + ATP = 10-formyltetrahydrofolyl-(gamma-L-Glu)(n+1) + ADP + phosphate + H(+) [RHEA:51904]
  (6R)-5,10-methylenetetrahydrofolyl-(gamma-L-Glu)(n) + L-glutamate + ATP = (6R)-5,10-methylenetetrahydrofolyl-(gamma-L-Glu)(n+1) + ADP + phosphate + H(+) [RHEA:51912]

Sub-pathway: 5,6,7,8-tetrahydrofolate from 7,8-dihydrofolate
Step 1 of 1: dihydrofolate reductase (EC 1.5.1.3). Genes: folA (NCTC13315_00240, A0A378HYF6)
  (6S)-5,6,7,8-tetrahydrofolate + NADP(+) = 7,8-dihydrofolate + NADPH + H(+) [RHEA:15009]

Not placed at a step:
Other members. Genes: folK (NCTC13315_01657, A0A378I2E2)
